Cytoskeleton organisation > plastid movement > motility factor (CHUP)
Populus trichocarpa, MapMan bin assignment (PLAZA 5.0)

Identifier: 20.5.1
Parent bin: Cytoskeleton organisation > plastid movement

Genes assigned to this bin (1):
- LOC7489375 (protein CHUP1, chloroplastic)
